A KEGG organism pathway
Organism: Neisseria flavescens (Prokaryotes > Bacteria > Betaproteobacteria > Neisseria)
Projected from a reference pathway through KEGG orthologs, so not all of it need apply to this organism.

Interactions and regulation (reference wiring, genes placed by orthology)
* Key: -> activation, -| inhibition, => induced expression, =| repressed expression, --- binding, -+- dissociation, ..> indirect effect, -/- lost interaction, ... state change.
* luxS is linked to R-THMF (relation type not given)

Genes
* luxS (FAH67_08145): S-ribosylhomocysteine lyase [K07173; EC 4.4.1.21]
* hfq (FAH67_01730): RNA chaperone Hfq [K03666]
* FAH67_04880: anthranilate synthase component I [K01657; EC 4.1.3.27]
* FAH67_04920: aminodeoxychorismate/anthranilate synthase component II [K01658; EC 4.1.3.27]
* aroG (FAH67_10655): 3-deoxy-7-phosphoheptulonate synthase AroG [K01626; EC 2.5.1.54]
* FAH67_02280: fatty acid--CoA ligase [K01897; EC 6.2.1.3]
* FAH67_01810: long-chain-fatty-acid--CoA ligase [K01897; EC 6.2.1.3]
* FAH67_02335: transcriptional repressor [K09823]
* ribA (FAH67_06090): GTP cyclohydrolase II [K01497; EC 3.5.4.25]
* ribD (FAH67_11230): bifunctional diaminohydroxyphosphoribosylaminopyrimidine deaminase/5-amino-6-(5-phosphoribosylamino)uracil reductase RibD [K11752; EC 3.5.4.26, 1.1.1.193]
* FAH67_05980: TolC family protein [K18139]
* FAH67_02050: oligopeptide ABC transporter substrate-binding protein OppA [K15580]
* oppB (FAH67_02060): oligopeptide ABC transporter permease OppB [K15581]
* oppC (FAH67_02065): oligopeptide ABC transporter permease OppC [K15582]
* FAH67_02070: ABC transporter ATP-binding protein [K10823]
* yidC (FAH67_11415): membrane protein insertase YidC [K03217]
* secE (FAH67_09915): preprotein translocase subunit SecE [K03073]
* secG (FAH67_08450): preprotein translocase subunit SecG [K03075]
* secY (FAH67_10095): preprotein translocase subunit SecY [K03076]
* yajC (FAH67_01170): preprotein translocase subunit YajC [K03210]
* secA (FAH67_07120): preprotein translocase subunit SecA [K03070; EC 7.4.2.8]
* ftsY (FAH67_09400): signal recognition particle-docking protein FtsY [K03110]
* secB (FAH67_01670): protein-export chaperone SecB [K03071]
* FAH67_10525: signal recognition particle protein [K03106; EC 3.6.5.4]

The pathway described above: Quorum sensing - Neisseria flavescens
KEGG pathway nfv02024
Class: Cellular Processes > Cellular community - prokaryotes
